Solute transport > primary active transport > V-type ATPase complex > membrane V0 subcomplex > subunit a
Asparagus officinalis, MapMan bin assignment (PLAZA 5.0)

Identifier: 24.1.1.1.1
Parent bin: Solute transport > primary active transport > V-type ATPase complex > membrane V0 subcomplex

Genes assigned to this bin (3):
- evm.TU.AsparagusV1_02.233.V1.1
- evm.TU.AsparagusV1_04.2240.V1.1
- evm.TU.AsparagusV1_10.206.V1.1
